Pathway: Biosynthesis of various antibiotics - Staphylococcus sp. AntiMn-1
KEGG pathway stap00998
Organism: Staphylococcus sp. AntiMn-1 (Prokaryotes > Bacteria > Bacilli > Staphylococcus)
Projected from a reference pathway through KEGG orthologs, so not all of it need apply to this organism.
Only part of this genome's gene assignments is listed here.
Class: Metabolism > Biosynthesis of other secondary metabolites

Reactions
- Anthraniloyl-CoA => 2-Methylquinolin-4-ol. Anthraniloyl-CoA + 2 Malonyl-CoA <=> 2-Methylquinolin-4-ol + 3 CO2 + 3 CoA (R12049, EC 2.3.1.-). Catalysed by acyl carrier protein: AOB58_715.
- O-Phospho-L-serine => N-[(2S)-2-Amino-2-carboxyethyl]-L-glutamate. O-Phospho-L-serine + L-Glutamate <=> N-[(2S)-2-Amino-2-carboxyethyl]-L-glutamate + Orthophosphate (R11705, EC 2.5.1.140). Catalysed by N-(2-amino-2-carboxyethyl)-L-glutamate synthase: AOB58_1873.
- N-[(2S)-2-Amino-2-carboxyethyl]-L-glutamate => L-2,3-Diaminopropanoate. N-[(2S)-2-Amino-2-carboxyethyl]-L-glutamate + NAD+ + H2O <=> 2-Oxoglutarate + L-2,3-Diaminopropanoate + NADH + H+ (R11655, EC 1.5.1.51). Catalysed by N-[(2S)-2-amino-2-carboxyethyl]-L-glutamate dehydrogenase: AOB58_1874.
